Path2Models BMID000000141562: Chlorocyclohexane and chlorobenzene degradation
Organism: Burkholderia sp. (strain CCGE1003)
15 reactions and 24 genes.
The model assigns no subsystems; reactions are grouped by the KEGG pathway of their KEGG reaction, so a group may be only a fragment of its pathway. Arrows are two-way because the pipeline did not curate directions.

1. 4-carboxymethylenebut-2-en-4-olide lactonohydrolase (MNXR60298_i), EC 3.1.1.45
   H2O + trans-dienelactone ⇌ H(+) + maleylacetate  (intracellular)
   Genes: BC1003_0146 or BC1003_4545 or BC1003_4828 or MetaCyc_GBXV_148_MONOMER or MetaCyc_GBXV_4620_MONOMER or MetaCyc_GBXV_4902_MONOMER

2. Benzene-1,2,4-triol:oxygen 1,2-oxidoreductase (decyclizing) (MNXR7543_i), EC 1.13.11.37
   2 H(+) + maleylacetate ⇌ dioxygen + benzene-1,2,4-triol  (intracellular)
   Genes: BC1003_5628 or MetaCyc_GBXV_5703_MONOMER

3. catechol:oxygen 1,2-oxidoreductase (MNXR16933_i), EC 1.13.11.1
   2 H(+) + 2-chloro-cis,cis-muconate(2-) ⇌ 3-chlorocatechol + dioxygen  (intracellular)
   Genes: BC1003_3862

4. catechol:oxygen 1,2-oxidoreductase (MNXR60295_i), EC 1.13.11.1
   H(+) + 2,3,5-trichloro-cis,cis-muconate(2-) ⇌ dioxygen + 3,4,6-trichlorocatechol  (intracellular)
   Genes: BC1003_3862

5. benzene,NADH:oxygene 1,2-oxidoreductase (MNXR7517_i), EC 1.14.12.3
   H(+) + NADH(2-) + benzene + dioxygen ⇌ cis-1,2-dihydrobenzene-1,2-diol + NAD(+)  (intracellular)
   Genes: BC1003_5017 or BC1003_5029

6. R05446 (MNXR16113_i), EC 1.14.13.-
   H2O + Cl(-) + 5-chlorohydroxyquinol + 2 NAD(+) ⇌ H(+) + 2 NADH(2-) + 2,5-dichloro-p-quinol + dioxygen  (intracellular)
   Genes: BC1003_5029

7. R04258 (MNXR15616_i), EC 1.13.11.1
   2 H(+) + 3-chloro-cis,cis-muconate(2-) ⇌ 4-chlorocatechol + dioxygen  (intracellular)
   Genes: BC1003_3862

8. tetrachlorocatechol:oxygen 1,2-oxidoreductase (MNXR61044_i), EC 1.13.11.1
   H(+) + tetrachloro-cis,cis-muconate(2-) ⇌ dioxygen + tetrachlorocatechol  (intracellular)
   Genes: BC1003_3862

9. 4-Carboxymethylenebut-2-en-4-olide lactonohydrolase (MNXR10798_i), EC 3.1.1.45
   H2O + 4-carboxylatomethylenebut-2-en-4-olide ⇌ H(+) + maleylacetate  (intracellular)
   Genes: BC1003_0146 or BC1003_4545 or BC1003_4828 or MetaCyc_GBXV_148_MONOMER or MetaCyc_GBXV_4620_MONOMER or MetaCyc_GBXV_4902_MONOMER

10. 4-carboxymethylenebut-2-en-4-olide lactonohydrolase (MNXR60296_i), EC 3.1.1.45
   H2O + 2,5-dichloro-trans-dienelactone ⇌ H(+) + 2,5-dichloro-4-oxohex-2-enedioate(2-)  (intracellular)
   Genes: BC1003_0146 or BC1003_4545 or BC1003_4828

11. R05511 (MNXR16163_i), EC 3.1.1.45
   H2O + cis-2-chloro-4-carboxylatomethylenebut-2-en-1,4-olide ⇌ H(+) + 2-chloromaleylacetate  (intracellular)
   Genes: BC1003_0146 or BC1003_4545 or BC1003_4828

12. R05390 (MNXR16060_i), EC 5.5.1.1
   H(+) + 3-chloro-cis,cis-muconate(2-) ⇌ CO(2) + Cl(-) + protoanemonin  (intracellular)
   Genes: BC1003_3864

13. Protoanemonin lactonohydrolase (MNXR41907_i), EC 3.1.1.45
   H2O + protoanemonin ⇌ H(+) + cis-Acetylacrylate  (intracellular)
   Genes: BC1003_0146 or BC1003_4545 or BC1003_4828

14. Chloroacetic acid halidohydrolase (MNXR9912_i), EC 3.8.1.10, 3.8.1.2, 3.8.1.3, 3.8.1.9
   H(+) + glycolate + Cl(-) ⇌ chloroacetate + H2O  (intracellular)
   Genes: BC1003_0183 or BC1003_0718 or BC1003_1416 or BC1003_3822 or BC1003_1255 or BC1003_3954 or BC1003_4335 or BC1003_4349 or MetaCyc_GBXV_4023_MONOMER or MetaCyc_GBXV_4404_MONOMER or MetaCyc_GBXV_4418_MONOMER or MetaCyc_GBXV_1272_MONOMER

15. 2,3,5-trichlorodienelactone lactonohydrolase (MNXR61046_i), EC 3.1.1.45
   H2O + 2,3,5-Trichlorodienelactone ⇌ H(+) + 2,3,5-trichloromaleylacetic acid  (intracellular)
   Genes: BC1003_0146 or BC1003_4545 or BC1003_4828

Genes: BC1003_0146, BC1003_4545, BC1003_4828, MetaCyc_GBXV_148_MONOMER, MetaCyc_GBXV_4620_MONOMER, MetaCyc_GBXV_4902_MONOMER, BC1003_3862, BC1003_0183, BC1003_0718, BC1003_1416, BC1003_3822, BC1003_1255, BC1003_3954, BC1003_4335, BC1003_4349, MetaCyc_GBXV_4023_MONOMER, MetaCyc_GBXV_4404_MONOMER, MetaCyc_GBXV_4418_MONOMER, MetaCyc_GBXV_1272_MONOMER, BC1003_5017, BC1003_5029, BC1003_5628, MetaCyc_GBXV_5703_MONOMER, BC1003_3864